8030 (GEMsforTrophicLevels): Vitamin B12 metabolism
Organism: Salmo salar
4 reactions and 4 genes.

1. HMR_8613
   2 aquacob(III)alamin + NADH => 2 cob(II)alamin + H+ + 2 H2O + NAD+  (cytosol)

2. Methionine Synthase (RE2493C), EC 2.1.1.13
   cob(II)alamin + SAM => SAH + Methylcobalamin  (cytosol)
   Evidence: PMID 10377254

3. HMR_8615, EC 2.5.1.17
   cob(II)alamin + NADH <=> cob(I)alamin + H+ + NAD+  (mitochondria)
   Genes: ENSSSAG00000074454 or LOC106610198 or mmaa or mmab

4. HMR_8616, EC 2.5.1.17
   ATP + cob(I)alamin + H+ <=> cobamide-coenzyme + triphosphate  (mitochondria)
   Genes: ENSSSAG00000074454 or LOC106610198 or mmaa or mmab